Predicted complex CHRNB4-RNF215
Organism: Homo sapiens
Complex Portal accession: CPX-24693

Components:
1. CHRNB4 (Neuronal acetylcholine receptor subunit beta-4, UniProt P30926)
2. RNF215 (RING finger protein 215, UniProt Q9Y6U7)

hu.MAP: huMAP3_03714.1
Evidence: machine learning method evidence used in automatic assertion (ECO:0008004)